Cofactor biosyntheses

Organism: Eucalyptus grandis
Source: Plant Reactome R-EGR-2867929

Inferred computationally, by protein orthology, from the curated rice pathway; names of forms and residue numbers follow that pathway's proteins.

Parent pathway: Metabolism and regulation
Contains the pathways:
- Ascorbate biosynthesis
- Biotin biosynthesis II
- Chlorophyll a biosynthesis I
- Chlorophyll a biosynthesis II
- Chlorophyll cycle
- Flavin biosynthesis
- Folate polyglutamylation I
- Folate polyglutamylation II
- Gamma-glutamyl cycle
- Glutathione biosynthesis
- Glutathione redox reactions I
- Glutathione redox reactions II
- Methylerythritol phosphate pathway
- NAD biosynthesis I (from aspartate)
- Pantothenate and coenzyme A biosynthesis III
- Pantothenate biosynthesis I
- Pantothenate biosynthesis II
- Pantothenate biosynthesis III
- Phylloquinone biosynthesis
- Pyridoxal 5'-phosphate biosynthesis
- Pyridoxal 5'-phosphate salvage pathway
- Pyridoxamine anabolism
- Tetrahydrofolate biosynthesis I
- Tetrahydrofolate biosynthesis II
- Tetrapyrrole biosynthesis I
- Thiamine biosynthesis
- Vitamin E biosynthesis

Members (sub-pathways included) (100): EUGRSUZ_A00256, EUGRSUZ_A00257, EUGRSUZ_B01984, EUGRSUZ_B01986, EUGRSUZ_D00187, EUGRSUZ_E00184, EUGRSUZ_G01122, EUGRSUZ_H02570, EUGRSUZ_L01202, LOC104414191, LOC104414377, LOC104414956, LOC104415370, LOC104415433, LOC104415517, LOC104415759, LOC104415922, LOC104418154, LOC104418416, LOC104418662, LOC104418810, LOC104419152, LOC104419261, LOC104419416, LOC104419806, LOC104420041, LOC104421437, LOC104422084, LOC104422521, LOC104422545, LOC104422553, LOC104422701, LOC104424262, LOC104424700, LOC104425091, LOC104425166, LOC104425766, LOC104425844, LOC104426219, LOC104426265, LOC104426615, LOC104426681, LOC104427271, LOC104428377, LOC104432329, LOC104432512, LOC104432870, LOC104432971, LOC104433181, LOC104435946, LOC104435978, LOC104436296, LOC104437068, LOC104437561, LOC104440782, LOC104440802, LOC104441742, LOC104441753, LOC104441754, LOC104442094, LOC104442189, LOC104442242, LOC104442253, LOC104442261, LOC104443469, LOC104443800, LOC104443930, LOC104444087, LOC104444330, LOC104445626, LOC104445716, LOC104446383, LOC104448560, LOC104448563, LOC104448748, LOC104448780, LOC104449158, LOC104449168, LOC104449283, LOC104449434, LOC104449682, LOC104449691, LOC104449881, LOC104450512, LOC104450690, LOC104451865, LOC104452688, LOC104452735, LOC104452848, LOC104452860, LOC104453016, LOC104453720, LOC104453979, LOC104454336, LOC104455101, LOC104455114, LOC104455769, LOC104456547, LOC104457021, LOC104457373